O-Antigen nucleotide sugar biosynthesis - Luteococcus struthionis OSA5
KEGG pathway lstr00541
Organism: Luteococcus struthionis OSA5
Derived from the reference map by orthology, which does not show that the pathway is active here.
Only part of this genome's gene assignments is listed here.
Class: Metabolism > Glycan biosynthesis and metabolism

Reactions:
  N-Acetyl-alpha-D-glucosamine 1-phosphate => UDP-N-acetyl-alpha-D-glucosamine. UTP + N-Acetyl-alpha-D-glucosamine 1-phosphate <=> Diphosphate + UDP-N-acetyl-alpha-D-glucosamine (R00416, EC 2.7.7.23). Catalysed by bifunctional UDP-N-acetylglucosamine pyrophosphorylase / glucosamine-1-phosphate N-acetyltransferase: glmU (ACOAMO_07660).
